AGORA2 Staphylococcus vitulinus F1028: Purine catabolism
Organism: Staphylococcus vitulinus F1028
10 reactions and 7 genes.

reaction | equation | compartment | EC | gene rule | PMID
5aizc decarboxylase | 5-amino-1-(5-phospho-D-ribosyl)imidazole-4-carboxylate + H+ => 5-amino-1-(5-phospho-D-ribosyl)imidazole + CO2 | cytosol | 4.1.1.21 | (g.25042.CDS.1601 and g.25042.CDS.1529) or g.25042.CDS.1601 or g.25042.CDS.1529 | -
Adenosine Deaminase | Adenosine + H2O + H+ => Inosine + Ammonium | cytosol | 3.5.4.4 | g.25042.CDS.2188 | -
Purine-Nucleoside Phosphorylase (Inosine) | Inosine + phosphate <=> Hypoxanthine + alpha-D-Ribose 1-phosphate | cytosol | 2.4.2.1, 2.4.2.15 | g.25042.CDS.1703 | -
Purine-Nucleoside Phosphorylase (Deoxyinosine) | Deoxyinosine + phosphate <=> 2-Deoxy-D-ribose 1-phosphate + Hypoxanthine | cytosol | 2.4.2.1, 2.4.2.4 | g.25042.CDS.1703 | -
Purine-Nucleoside Phosphorylase (Deoxyadenosine) | 2-deoxyadenosine + phosphate <=> 2-Deoxy-D-ribose 1-phosphate + Adenine | cytosol | 2.4.2.1 | g.25042.CDS.1703 | -
Purine-Nucleoside Phosphorylase (Deoxyguanosine) | Deoxyguanosine + phosphate <=> 2-Deoxy-D-ribose 1-phosphate + Guanine | cytosol | 2.4.2.1, 2.4.2.4 | g.25042.CDS.1703 | -
Guanine Deaminase | Guanine + H2O + H+ => Ammonium + Xanthine | cytosol | 3.5.4.3 | g.25042.CDS.2188 | -
xanthine phosphoribosyltransferase | 5-Phospho-alpha-D-ribose 1-diphosphate + Xanthine => Diphosphate + Xanthosine 5-phosphate | cytosol | 2.4.2.22, 2.4.2.8 | 1167632.5.1143.peg | -
Purine-Nucleoside Phosphorylase (Guanosine) | Guanosine + phosphate <=> Guanine + alpha-D-Ribose 1-phosphate | cytosol | 2.4.2.1, 2.4.2.15 | g.25042.CDS.1703 | -
adenosine hydrolase | Adenosine + H2O => Adenine + D-ribose | cytosol | 3.2.2.8 | g.25042.CDS.1342 or g.25042.CDS.2470 | -

Genes: g.25042.CDS.1601, g.25042.CDS.1529, g.25042.CDS.2188, g.25042.CDS.1342, g.25042.CDS.2470, g.25042.CDS.1703, 1167632.5.1143.peg